Reactions with no subsystem in Jannaschia rubra CECT 5088
Subsystem of EMBL GEMs Jannaschia rubra CECT 5088, a genome-scale metabolic model of Jannaschia rubra CECT 5088. It holds 12 reactions and 8 genes.

reaction | equation | compartment | EC | gene rule | PMID
ECOAH5_2: 3 hydroxyacyl CoA dehydratase  3 hydroxydodecanoyl CoA | (S)-3-Hydroxydodecanoyl-CoA ⇌ H2O + Trans Dodec 2 enoyl CoA | cytosol | - | WP_055682014.1 | -
GRXR: Glutaredoxin reductase | Glutaredoxin (oxidized) + 2 Reduced glutathione → Glutaredoxin (reduced) + Oxidized glutathione | cytosol | 1.8.4.2 | WP_055682071.1 | -
SCYSSL_1: SCYSSL | 2 Reduced glutathione + S-Sulfo-L-cysteine ⇌ L-Cysteine + Oxidized glutathione + H+ + Sulfite | cytosol | - | - | -
Growth: Biomass reaction | 0.000215957 10-Formyltetrahydrofolate + 0.497466 L-Alanine + 0.000215957 S-Adenosyl-L-methionine + 0.286451 L-Arginine + 0.233442 L-Asparagine + 0.233442 L-Aspartate + 52.4155 ATP + 0.00504062 Calcium + 0.00504062 Chloride + 0.000557809 CoA + 9.68419e-05 Co2+ + 0.129292 CTP + 0.000686609 Cu2+ + 0.0886878 L-Cysteine + 0.0253397 DATP + 0.0261638 DCTP + 0.0261638 DGTP + 0.0253397 DTTP + 0.000215957 FAD + 0.00650293 Fe2+ + 0.00756142 Fe3+ + 0.254849 L-Glutamine + 0.254849 L-Glutamate + 0.59329 Glycine + 0.208303 GTP + 47.0666 H2O + 0.0917461 L-Histidine + 0.281354 L-Isoleucine + 0.189029 Potassium + 0.436303 L-Leucine + 0.332324 L-Lysine + 0.148832 L-Methionine + 0.00840103 Magnesium + 0.000215957 5,10-Methylenetetrahydrofolate + 0.000669178 Mn2+ + 9.68419e-05 Menaquinol 8 + 0.00177318 NAD+ + 0.000432883 NADP+ + 0.179414 L-Phenylalanine + 0.214074 L-Proline + 0.000215957 Pyridoxal 5'-phosphate + 0.000215957 Riboflavin + 0.208977 L-Serine + 0.004201 Sulfate + 0.000215957 5,6,7,8-Tetrahydrofolate + 0.000215957 Thiamine diphosphate + 0.245675 L-Threonine + 0.0550478 L-Tryptophan + 0.133541 L-Tyrosine + 0.0968419 Undecaprenyl-diphospho-N-acetylmuramoyl-(N-acetylglucosamine)-L-ala-D-glu-meso-2,6-diaminopimeloyl-D-ala-D-ala + 0.139553 UTP + 0.409798 L-Valine + 0.000330231 Zinc → 52.2462 ADP + 52.2462 H+ + 52.242 Phosphate + 0.749462 Diphosphate | cytosol | - | - | -
HMGCOASi: Hydroxymethylglutaryl CoA synthase (ir) | Acetoacetyl-CoA + Acetyl-CoA + H2O → CoA + H+ + Hydroxymethylglutaryl CoA | cytosol | 2.3.3.10 | - | -
ICH: IMP cyclohydrolase | 5-Formamido-1-(5-phospho-D-ribosyl)imidazole-4-carboxamide → H2O + IMP | cytosol | 3.5.4.10 | WP_055681051.1 | -
PGK_1: Phosphoglycerate kinase | 3-Phospho-D-glyceroyl phosphate + ADP ⇌ 3-Phospho-D-glycerate + ATP | cytosol | - | WP_055683599.1 | -
PGM_1: Phosphoglycerate mutase | 3-Phospho-D-glycerate ⇌ D-Glycerate 2-phosphate | cytosol | 5.4.2.12 | WP_055682061.1 or WP_055682541.1 | -
XYLI2i: Xylose isomerase | D-Fructose → D-Glucose | cytosol | 5.3.1.5 | WP_055680818.1 | -
CYSTGL_1: Cystathionine g lyase | H2O + L Cystathionine → 2-Oxobutanoate + L-Cysteine + Ammonium | cytosol | - | WP_055683490.1 | -
CYSTL_1: Cystathionine b lyase | H2O + L Cystathionine → L-Homocysteine + Ammonium + Pyruvate | cytosol | - | WP_055683490.1 | -
CYSTS_2: Cystathionine b synthase | L-Homocysteine + L-Serine → H2O + L Cystathionine | cytosol | - | - | -